Phosphatidylethanolamine biosynthesis in Nitratifractor salsuginis DSM 16511

Class: Phospholipid metabolism. Proteins placed by automatic annotation (unreviewed entries).

Other members. Genes: Nitsa_0750 (E6X282)
